Hydrogen sulfide biosynthesis in Rheinheimera lutimaris

Class: Sulfur metabolism. Proteins placed by automatic annotation (unreviewed entries).

Sub-pathway: sulfite from sulfate
Step 1 of 3: sulfate adenylyltransferase (EC 2.7.7.4). Genes: cysD (HRH59_13135, A0A7Y5AS16), cysN (HRH59_13130, A0A7Y5AT62)
  sulfate + ATP + H(+) = adenosine 5'-phosphosulfate + diphosphate [RHEA:18133]
Step 2 of 3: adenylyl-sulfate kinase (EC 2.7.1.25). Genes: cysC (HRH59_13120, A0A7Y5ASH6)
  adenosine 5'-phosphosulfate + ATP = 3'-phosphoadenylyl sulfate + ADP + H(+) [RHEA:24152]
Step 3 of 3: phosphoadenylyl-sulfate reductase (thioredoxin) (EC 1.8.4.8). Genes: cysH (HRH59_13160, A0A7Y5AS18)
  [thioredoxin]-disulfide + sulfite + adenosine 3',5'-bisphosphate + 2 H(+) = [thioredoxin]-dithiol + 3'-phosphoadenylyl sulfate [RHEA:11724]

Sub-pathway: hydrogen sulfide from sulfite (NADPH route)
Step 1 of 1: assimilatory sulfite reductase (NADPH) (EC 1.8.1.2). Genes: HRH59_13170 (A0A7Y5EIH3), cysI (HRH59_13165, A0A7Y5ELS0)
  hydrogen sulfide + 3 NADP(+) + 3 H2O = sulfite + 3 NADPH + 4 H(+) [RHEA:13801]
